Acarbose and validamycin biosynthesis - Yersinia aldovae
KEGG pathway yal00525
Organism: Yersinia aldovae (Prokaryotes > Bacteria > Enterobacteria > Yersinia)
The steps and any description are KEGG's general ones. This genome's genes are matched to them by orthology.
Class: Metabolism > Biosynthesis of other secondary metabolites

## Reactions
D-Glucose 1-phosphate => dTDP-glucose. dTTP + D-Glucose 1-phosphate <=> Diphosphate + dTDP-glucose (R02328, EC 2.7.7.24). Catalysed by glucose-1-phosphate thymidylyltransferase: rfbA (AT01_2297).
dTDP-glucose => dTDP-4-oxo-6-deoxy-D-glucose. dTDP-glucose <=> dTDP-4-oxo-6-deoxy-D-glucose + H2O (R06513, EC 4.2.1.46). Catalysed by dTDP-glucose 4,6-dehydratase: rfbB (AT01_2298).

## Compounds on the reference map, across all species
D-Glucose 1-phosphate; dTDP-glucose; dTDP-4-amino-4,6-dideoxy-D-glucose; Acarbose; dTDP-4-oxo-6-deoxy-D-glucose; Validamycin A; 2-epi-5-epi-Valiolone; 2-epi-5-epi-Valiolone 7-phosphate; 5-epi-Valiolone 7-phosphate; 5-epi-Valiolone; 2-Keto-5-epi-valiolone; Valienone; Valienone 7-phosphate; Salbostatin; Cetoniacytone A; Validoxylamine A; alpha-D-Sedoheptulopyranose 7-phosphate; Acarbose 7IV-phosphate; 5-epi-Valiolol 7-phosphate; 1-epi-Valienol 7-phosphate; 1,7-Diphospho-1-epi-valienol; NDP-1-epi-valienol 7-phosphate; dTDP-acarviose-7-phosphate; 1-epi-Valienol 1-phosphate; NDP-1-epi-valienol; Salbostatin 6'-phosphate; Validamine 7-phosphate; Validone 7-phosphate; Validoxylamine A 7'-phosphate; 2-Amino-5-epi-valiolone; 2-Aminovalienone; Cetoniacytone B; Validamycin B; Valienol 1-phosphate; GDP-valienol; Valienol 7-phosphate

## Related pathways
Pentose phosphate pathway; Amino sugar and nucleotide sugar metabolism
